Protein biosynthesis > organelle machinery > translation initiation > initiation factor (IF-3)
Magnolia biondii, MapMan bin assignment (PLAZA 5.0)

Identifier: 17.7.3.4
Parent bin: Protein biosynthesis > organelle machinery > translation initiation

Genes assigned to this bin (2):
- MBI11_g07617_MAGBIO
- MBI15_g27186_MAGBIO
